Novobiocin biosynthesis - Caldicellulosiruptor morganii
KEGG pathway cmor00401
Organism: Caldicellulosiruptor morganii (Prokaryotes > Bacteria > other Bacillota > Caldicellulosiruptor)
Genes are placed on KEGG's reference pathway by orthology. The organism may not use every step.
Class: Metabolism > Biosynthesis of other secondary metabolites

Reactions
L-Tyrosine <=> 3-(4-Hydroxyphenyl)pyruvate. L-Tyrosine + 2-Oxoglutarate <=> 3-(4-Hydroxyphenyl)pyruvate + L-Glutamate (R00734, EC 2.6.1.1, 2.6.1.9). Catalysed by aspartate aminotransferase: OTK00_001583; histidinol-phosphate aminotransferase: hisC (OTK00_001082), hisC (OTK00_001738).
Prephenate => 3-(4-Hydroxyphenyl)pyruvate. Prephenate + NAD+ <=> 3-(4-Hydroxyphenyl)pyruvate + CO2 + NADH + H+ (R01728, EC 1.3.1.12). Catalysed by prephenate dehydrogenase: OTK00_001740.
